Organism: Heliorestis convoluta. Proteins placed by automatic annotation (unreviewed entries).

Sub-pathway: S-adenosyl-L-methionine from L-methionine
Step 1 of 1: methionine adenosyltransferase (EC 2.5.1.6). Genes: metK (FTV88_1878, A0A5Q2N310)
  L-methionine + ATP + H2O = S-adenosyl-L-methionine + phosphate + diphosphate [RHEA:21080]

Pathway: S-adenosyl-L-methionine biosynthesis (amino-acid biosynthesis) in Heliorestis convoluta.
